EMBL GEMs Gordonia rhizosphera NBRC 16068: Transport, extracellular
Organism: Gordonia rhizosphera NBRC 16068
33 reactions and 26 genes.
The model file names no subsystems; reactions are grouped by the subsystem or pathway that their identifiers have in BiGG, VMH, KEGG or MetaCyc, so a group may be only a fragment of its pathway.

1. 4 aminobutyrate reversible transport in via proton symport (ABUTt2r)
   4-Aminobutanoate [extracellular space] + H+ [extracellular space] <=> 4-Aminobutanoate [cytosol] + H+ [cytosol]
   Genes: WP_006330510.1

2. Acetaldehyde reversible transport (ACALDt)
   Acetaldehyde [extracellular space] <=> Acetaldehyde [cytosol]
   Genes: none (spontaneous)

3. L alanine reversible transport via proton symport (ALAt2r)
   L-Alanine [extracellular space] + H+ [extracellular space] <=> L-Alanine [cytosol] + H+ [cytosol]
   Genes: WP_006338752.1

4. L arganine reversible transport via proton symport (ARGt2r)
   L-Arginine [extracellular space] + H+ [extracellular space] => L-Arginine [cytosol] + H+ [cytosol]
   Genes: WP_006334512.1

5. ARGtiDF (ARGt5r)
   L-Arginine [extracellular space] <=> L-Arginine [cytosol]
   Genes: WP_006338377.1

6. Benzoate transport (diffusion) (BZt)
   Benzoate [extracellular space] <=> Benzoate [cytosol]
   Genes: none (spontaneous)

7. CO2 transporter via diffusion (CO2t)
   CO2 [extracellular space] <=> CO2 [cytosol]
   Genes: none (spontaneous)

8. CO transporter via diffusion (COt)
   Carbon monoxide [cytosol] <=> Carbon monoxide [extracellular space]

9. Deoxyadenosine transport in via proton symport (DADNt2)
   Deoxyadenosine [extracellular space] + H+ [extracellular space] => Deoxyadenosine [cytosol] + H+ [cytosol]
   Genes: WP_006334627.1

10. D-glucose transport in via proton symport (GLCt2)
   D-Glucose [extracellular space] + H+ [extracellular space] => D-Glucose [cytosol] + H+ [cytosol]
   Genes: WP_006329502.1

11. Guanosine transport in via proton symport (GSNt2)
   Guanosine [extracellular space] + H+ [extracellular space] => Guanosine [cytosol] + H+ [cytosol]
   Genes: WP_006334627.1

12. Guanine reversible transport via proton symport (GUAt2r)
   Guanine [extracellular space] + H+ [extracellular space] => Guanine [cytosol] + H+ [cytosol]
   Genes: WP_006333563.1

13. H2O transport via diffusion (H2Ot)
   H2O [extracellular space] <=> H2O [cytosol]
   Genes: WP_006335757.1 (can also be spontaneous)

14. H2St
   Hydrogen sulfide [extracellular space] <=> Hydrogen sulfide [cytosol]
   Genes: none (spontaneous)

15. Hypoxanthine reversible transport via proton symport (HXANt2r)
   H+ [extracellular space] + Hypoxanthine [extracellular space] => H+ [cytosol] + Hypoxanthine [cytosol]
   Genes: WP_006333563.1

16. L-idonate transport via proton symport, reversible (IDONt2r), EC 3.6.3
   H+ [extracellular space] + L-Idonate [extracellular space] <=> H+ [cytosol] + L-Idonate [cytosol]

17. Potassium reversible transport  via proton symport (Kt2r)
   H+ [extracellular space] + Potassium [extracellular space] => H+ [cytosol] + Potassium [cytosol]
   Genes: WP_006333688.1 or WP_006334662.1 or WP_006335925.1 or (WP_006334662.1 and WP_040532264.1)

18. Lactose transport via proton symport (LCTSt)
   H+ [extracellular space] + Lactose [extracellular space] <=> H+ [cytosol] + Lactose [cytosol]

19. LYStiDF (LYSt5r)
   L-Lysine [extracellular space] <=> L-Lysine [cytosol]
   Genes: WP_006338377.1

20. Sodium proton antiporter  HNA is 11 (NAt3_1)
   Sodium [cytosol] + H+ [extracellular space] => H+ [cytosol] + Sodium [extracellular space]
   Genes: WP_006329456.1 or WP_006329457.1 or WP_006329459.1 or WP_006329465.1 or WP_006331182.1 or WP_006332365.1 or WP_006334378.1

21. Ammonia reversible transport (NH4t)
   Ammonium [extracellular space] <=> Ammonium [cytosol]
   Genes: WP_040532364.1 (can also be spontaneous)

22. NO transport (diffusion) (NOt)
   Nitric oxide [extracellular space] <=> Nitric oxide [cytosol]

23. O2 transport  diffusion (O2t)
   O2 [extracellular space] <=> O2 [cytosol]
   Genes: none (spontaneous)

24. Phosphate reversible transport via symport (PIt2r)
   H+ [extracellular space] + Phosphate [extracellular space] <=> H+ [cytosol] + Phosphate [cytosol]
   Genes: WP_006331149.1

25. Pantothenate reversible transport via proton symport (PNTOt2)
   H+ [extracellular space] + (R)-Pantothenate [extracellular space] <=> H+ [cytosol] + (R)-Pantothenate [cytosol]
   Genes: WP_006329415.1

26. L proline reversible transport via proton symport (PROt2r)
   H+ [extracellular space] + L-Proline [extracellular space] <=> H+ [cytosol] + L-Proline [cytosol]
   Genes: WP_006334450.1

27. SO4t4 2 (SO4t4_2)
   2 Sodium [extracellular space] + Sulfate [extracellular space] => 2 Sodium [cytosol] + Sulfate [cytosol]
   Genes: WP_006339633.1

28. Spermidine transport out via proton antiport (SPMDt3)
   Spermidine [cytosol] + H+ [extracellular space] => H+ [cytosol] + Spermidine [extracellular space]
   Genes: WP_006335230.1

29. Succinate transport via proton symport (SUCCt2r)
   H+ [extracellular space] + Succinate [extracellular space] <=> H+ [cytosol] + Succinate [cytosol]
   Genes: WP_006329867.1

30. Uridine transport in via proton symport (URIt2)
   H+ [extracellular space] + Uridine [extracellular space] => H+ [cytosol] + Uridine [cytosol]

31. Xanthosine transport in via proton symport (XTSNt2)
   H+ [extracellular space] + Xanthosine [extracellular space] <=> H+ [cytosol] + Xanthosine [cytosol]
   Genes: WP_006334627.1

32. Ornithine transport via diffusion (ORNt)
   Ornithine [extracellular space] <=> Ornithine [cytosol]
   Genes: WP_006338377.1

33. Putrescine/ornithine antiporter (PTRCORNt7)
   Ornithine [cytosol] + Putrescine [extracellular space] <=> Putrescine [cytosol] + Ornithine [extracellular space]

Genes: WP_006330510.1, WP_006338752.1, WP_006334512.1, WP_006338377.1, WP_006334627.1, WP_006329502.1, WP_006333563.1, WP_006335757.1, WP_006333688.1, WP_006334662.1, WP_006335925.1, WP_040532264.1, WP_006329456.1, WP_006329457.1, WP_006329459.1, WP_006329465.1, WP_006331182.1, WP_006332365.1, WP_006334378.1, WP_040532364.1, WP_006331149.1, WP_006329415.1, WP_006334450.1, WP_006339633.1, WP_006335230.1, WP_006329867.1